PCDH10: predicted functional interactions
Reactome functional interaction network. Organism: Homo sapiens.

PCDH10 has a predicted functional interaction (classifier score) with CDHR4 (0.89), CYFIP1 (0.91), DLG4 (0.91).